A KEGG organism pathway
Organism: Luteolibacter sp. LG18 (Prokaryotes > Bacteria > Verrucomicrobiota > Luteolibacter)
Genes are placed on KEGG's reference pathway by orthology. The organism may not use every step.

Reactions:
  Propenoyl-CoA <=> 3-Hydroxypropionyl-CoA. 3-Hydroxypropionyl-CoA <=> Propenoyl-CoA + H2O (R03045, EC 4.2.1.17). Catalysed by 3-hydroxyacyl-CoA dehydrogenase / enoyl-CoA hydratase / 3-hydroxybutyryl-CoA epimerase: fadJ (llg_21550).
  beta-Alanine => Pantothenate. ATP + (R)-Pantoate + beta-Alanine <=> AMP + Diphosphate + Pantothenate (R02473, EC 6.3.2.1). Catalysed by pantoate--beta-alanine ligase: panC (llg_04760).
  L-Aspartate => beta-Alanine. L-Aspartate <=> beta-Alanine + CO2 (R00489, EC 4.1.1.11). Catalysed by aspartate 1-decarboxylase: panD (llg_16920).

The pathway described above: beta-Alanine metabolism - Luteolibacter sp. LG18
KEGG pathway lui00410
Class: Metabolism > Metabolism of other amino acids
